A KEGG organism pathway
Organism: Aliisedimentitalea scapharcae (Prokaryotes > Bacteria > Alphaproteobacteria > Aliisedimentitalea)
Projected from a reference pathway through KEGG orthologs, so not all of it need apply to this organism.

Reaction sequence 1 (genes listed for only part of it):
Step 1: GTP => 2,5-Diamino-6-(5-phospho-D-ribosylamino)pyrimidin-4(3H)-one. GTP + 4 H2O <=> Formate + 2,5-Diamino-6-(5-phospho-D-ribosylamino)pyrimidin-4(3H)-one + 2 Orthophosphate (R00425, EC 3.5.4.25). Catalysed by GTP cyclohydrolase II: ribA (QEZ52_19900); 3,4-dihydroxy 2-butanone 4-phosphate synthase / GTP cyclohydrolase II: ribB (QEZ52_13215).
Step 2: 2,5-Diamino-6-(5-phospho-D-ribosylamino)pyrimidin-4(3H)-one => 5-Amino-6-(5'-phosphoribosylamino)uracil. 2,5-Diamino-6-(5-phospho-D-ribosylamino)pyrimidin-4(3H)-one + H2O <=> 5-Amino-6-(5'-phosphoribosylamino)uracil + Ammonia (R03459, EC 3.5.4.26). Catalysed by diaminohydroxyphosphoribosylaminopyrimidine deaminase / 5-amino-6-(5-phosphoribosylamino)uracil reductase: ribD (QEZ52_13245).
Step 3: 5-Amino-6-(5'-phosphoribosylamino)uracil => 5-Amino-6-(5'-phospho-D-ribitylamino)uracil. 5-Amino-6-(5'-phospho-D-ribitylamino)uracil + NADP+ <=> 5-Amino-6-(5'-phosphoribosylamino)uracil + NADPH + H+ (R03458, EC 1.1.1.193). Catalysed by diaminohydroxyphosphoribosylaminopyrimidine deaminase / 5-amino-6-(5-phosphoribosylamino)uracil reductase: ribD.
Step 4: 5-Amino-6-(5'-phospho-D-ribitylamino)uracil => 5-Amino-6-(1-D-ribitylamino)uracil. Reaction R07280. No gene is listed for this step.
Step 5: New starting compound: D-Ribulose 5-phosphate => L-3,4-Dihydroxybutan-2-one 4-phosphate. D-Ribulose 5-phosphate <=> L-3,4-Dihydroxybutan-2-one 4-phosphate + Formate (R07281, EC 4.1.99.12). Catalysed by 3,4-dihydroxy 2-butanone 4-phosphate synthase / GTP cyclohydrolase II: ribB.
Step 6: 5-Amino-6-(1-D-ribitylamino)uracil + L-3,4-Dihydroxybutan-2-one 4-phosphate => 6,7-Dimethyl-8-(D-ribityl)lumazine. 5-Amino-6-(1-D-ribitylamino)uracil + L-3,4-Dihydroxybutan-2-one 4-phosphate <=> 6,7-Dimethyl-8-(D-ribityl)lumazine + 2 H2O + Orthophosphate (R04457, EC 2.5.1.78). Catalysed by 6,7-dimethyl-8-ribityllumazine synthase: QEZ52_01985, QEZ52_13210.
Step 7: 6,7-Dimethyl-8-(D-ribityl)lumazine => Riboflavin. 2 6,7-Dimethyl-8-(D-ribityl)lumazine <=> Riboflavin + 5-Amino-6-(1-D-ribitylamino)uracil (R00066, EC 2.5.1.9). Catalysed by riboflavin synthase: QEZ52_13225.
Step 8: Riboflavin => FMN. ATP + Riboflavin <=> ADP + FMN (R00549, EC 2.7.1.26). Catalysed by riboflavin kinase / FMN adenylyltransferase: QEZ52_08215.
Step 9: FMN => FAD. ATP + FMN <=> Diphosphate + FAD (R00161, EC 2.7.7.2). Catalysed by riboflavin kinase / FMN adenylyltransferase: QEZ52_08215.

Further reactions:
  FMN => Reduced FMN. Reduced FMN + NAD+ <=> FMN + NADH + H+ (R05705, EC 1.5.1.36). Catalysed by flavin-dependent trigonelline monooxygenase, reductase component: QEZ52_05715.
  Reduced FMN => Dimethylbenzimidazole. Reduced FMN + Oxygen <=> Dimethylbenzimidazole + D-Erythrose 4-phosphate + H2O (R09083, EC 1.13.11.79). Catalysed by 5,6-dimethylbenzimidazole synthase: bluB (QEZ52_03140).
  Dimethylallyl phosphate + Reduced FMN => Prenylated FMNH2. Dimethylallyl phosphate + Reduced FMN <=> Prenylated FMNH2 + Orthophosphate (R11225, EC 2.5.1.129). Catalysed by flavin prenyltransferase: QEZ52_04010.
  FAD => FADH2. FADH2 + NAD+ <=> FAD + NADH + H+ (R09748, EC 1.5.1.36). Catalysed by flavin-dependent trigonelline monooxygenase, reductase component: QEZ52_05715.

Name of this pathway: Riboflavin metabolism - Aliisedimentitalea scapharcae
KEGG pathway asca00740
Class: Metabolism > Metabolism of cofactors and vitamins
